NAD(+) biosynthesis in Paenibacillus antarcticus

Class: Cofactor biosynthesis. Proteins placed by automatic annotation (unreviewed entries).

Sub-pathway: iminoaspartate from L-aspartate (oxidase route)
Step 1 of 1: L-aspartate oxidase (EC 1.4.3.16). Genes: PBAT_18380 (A0A168LJ42)
  L-aspartate + O2 = iminosuccinate + H2O2 [RHEA:25876]

Sub-pathway: nicotinate D-ribonucleotide from nicotinate
Step 1 of 1: nicotinate phosphoribosyltransferase (EC 6.3.4.21). Genes: PBAT_13910 (A0A168MTK4)
  5-phospho-alpha-D-ribose 1-diphosphate + nicotinate + ATP + H2O = nicotinate beta-D-ribonucleotide + ADP + phosphate + diphosphate [RHEA:36163]

Sub-pathway: quinolinate from iminoaspartate
Step 1 of 1: quinolinate synthase (EC 2.5.1.72). Genes: nadA (PBAT_18375, A0A162K5W0)
  iminosuccinate + dihydroxyacetone phosphate = quinolinate + phosphate + 2 H2O + H(+) [RHEA:25888]

Sub-pathway: nicotinate D-ribonucleotide from quinolinate
Step 1 of 1: nicotinate-nucleotide diphosphorylase (carboxylating) (EC 2.4.2.19). Genes: PBAT_18385 (A0A162KBR5)
  nicotinate beta-D-ribonucleotide + CO2 + diphosphate = quinolinate + 5-phospho-alpha-D-ribose 1-diphosphate + 2 H(+) [RHEA:12733]

Sub-pathway: deamido-NAD(+) from nicotinate D-ribonucleotide
Step 1 of 1: nicotinate-nucleotide adenylyltransferase (EC 2.7.7.18). Genes: nadD (PBAT_18860, A0A168L9K1)
  nicotinate beta-D-ribonucleotide + ATP + H(+) = deamido-NAD(+) + diphosphate [RHEA:22860]

Sub-pathway: NAD(+) from deamido-NAD(+) (ammonia route)
Step 1 of 1: NAD(+) synthase (EC 6.3.1.5). Genes: nadE (PBAT_12950, A0A168NHJ0)
  deamido-NAD(+) + NH4(+) + ATP = AMP + diphosphate + NAD(+) + H(+) [RHEA:21188]
